Transport, Outer Membrane in Sphingomonas astaxanthinifaciens DSM 22298
Subsystem of EMBL GEMs Sphingomonas astaxanthinifaciens DSM 22298, a genome-scale metabolic model of Sphingomonas astaxanthinifaciens DSM 22298. It holds 15 reactions and 4 genes.
The model file names no subsystems; reactions are grouped by the subsystem or pathway that their identifiers have in BiGG, VMH, KEGG or MetaCyc, so a group may be only a fragment of its pathway.

reaction | equation | compartment | EC | gene rule | PMID
DADNtex: Deoxyadenosine transport via diffusion (extracellular to periplasm) | Deoxyadenosine [extracellular space] <=> Deoxyadenosine [periplasm] | several | - | - | -
DCYTtex: Deoxycytidine transport via diffusion (extracellular to periplasm) | Deoxycytidine [extracellular space] <=> Deoxycytidine [periplasm] | several | - | - | -
DDCAtexi: Fatty acid (dodecanoate) transport via facilitated irreversible diffusion (extracellular to periplasm) | Dodecanoate (n-C12:0) [extracellular space] => Dodecanoate (n-C12:0) [periplasm] | several | - | WP_029941508.1 | -
HDCAtexi: Hexadecanoate transport via facilitated irreversible diffusion (extracellular to periplasm) | Hexadecanoate (n-C16:0) [extracellular space] => Hexadecanoate (n-C16:0) [periplasm] | several | - | WP_029941508.1 | -
HDCEAtexi: Hexadecenoate transport via facilitated irreversible diffusion (extracellular to periplasm) | Hexadecenoate (n-C16:1) [extracellular space] => Hexadecenoate (n-C16:1) [periplasm] | several | - | WP_029941508.1 | -
IBTtex: Isobutyrate transport via diffusion (extracellular to periplasm) | Isobutyrate [extracellular space] <=> Isobutyrate [periplasm] | several | - | - | -
OCDCEAtexi: Octadecenoate (n-C18:1) transport via facilitated irreversible diffusion (extracellular to periplasm) | Octadecenoate (n-C18:1) [extracellular space] => Octadecenoate (n-C18:1) [periplasm] | several | - | WP_029941508.1 | -
SALCHS4FEtonex: Salmochelin S4 Fe III transport via ton system extracellular | H+ [periplasm] + Salmochelin-S4-Fe-III [extracellular space] => H+ [cytosol] + Salmochelin-S4-Fe-III [periplasm] | several | - | - | -
TTDCAtexi: Tetradecanoate transport via facilitated irreversible diffusion (extracellular to periplasm) | Tetradecanoate (n-C14:0) [extracellular space] => Tetradecanoate (n-C14:0) [periplasm] | several | - | WP_029941508.1 | -
TTDCEAtexi: Tetradecenoate transport via facilitated irreversible diffusion (extracellular to periplasm) | Tetradecenoate (n-C14:1) [extracellular space] => Tetradecenoate (n-C14:1) [periplasm] | several | - | WP_029941508.1 | -
URItex: Uridine transport via diffusion (extracellular to periplasm) | Uridine [extracellular space] <=> Uridine [periplasm] | several | - | - | -
NOVBCNtex: Novobiocin transport via diffusion (extracellular to periplasm) | Novobiocin [extracellular space] <=> Novobiocin [periplasm] | several | - | none (spontaneous) | -
NOVBCNtpp: Novobiocin transport via TolC system | H+ [periplasm] + Novobiocin [periplasm] => H+ [cytosol] + Novobiocin [extracellular space] | several | - | WP_029940263.1 and WP_029940264.1 and WP_051676473.1 | -
RFAMPtex: Rifampin transport via diffusion (extracellular to periplasm) | Rifampin [extracellular space] <=> Rifampin [periplasm] | several | - | none (spontaneous) | -
RFAMPtpp: Rifampin transport via TolC system | H+ [periplasm] + Rifampin [periplasm] => H+ [cytosol] + Rifampin [extracellular space] | several | - | WP_029940263.1 and WP_029940264.1 and WP_051676473.1 | -